Organism: Butyricimonas faecalis. Proteins placed by automatic annotation (unreviewed entries).

Sub-pathway: (S)-tetrahydrodipicolinate from L-aspartate
Step 1 of 4: aspartate kinase (EC 2.7.2.4). Genes: D8S85_14540 (A0A3S9VVU7), D8S85_18465 (A0A3S9VXU0)
  L-aspartate + ATP = 4-phospho-L-aspartate + ADP [RHEA:23776]
Step 2 of 4: aspartate-semialdehyde dehydrogenase (EC 1.2.1.11). Genes: asd (D8S85_10945, A0A3Q9IPV5)
  L-aspartate 4-semialdehyde + phosphate + NADP(+) = 4-phospho-L-aspartate + NADPH + H(+) [RHEA:24284]
Step 3 of 4: 4-hydroxy-tetrahydrodipicolinate synthase (EC 4.3.3.7). Genes: dapA (D8S85_18375, A0A3S9VZY1)
  L-aspartate 4-semialdehyde + pyruvate = (2S,4S)-4-hydroxy-2,3,4,5-tetrahydrodipicolinate + H2O + H(+) [RHEA:34171]

Sub-pathway: DL-2,6-diaminopimelate from (S)-tetrahydrodipicolinate
Step 1 of 1: diaminopimelate dehydrogenase (EC 1.4.1.16). Genes: D8S85_12685 (A0A3Q9IW02)
  meso-2,6-diaminopimelate + NADP(+) + H2O = (S)-2-amino-6-oxoheptanedioate + NH4(+) + NADPH + H(+) [RHEA:13561]

Sub-pathway: L-lysine from DL-2,6-diaminopimelate
Step 1 of 1: diaminopimelate decarboxylase (EC 4.1.1.20). Genes: lysA (D8S85_18460, A0A3Q9IRA4)
  meso-2,6-diaminopimelate + H(+) = L-lysine + CO2 [RHEA:15101]

Pathway: L-lysine biosynthesis via DAP pathway (amino-acid biosynthesis) in Butyricimonas faecalis.
